L-isoleucine biosynthesis in Micromonospora avicenniae

Class: Amino-acid biosynthesis. Proteins placed by automatic annotation (unreviewed entries).

Sub-pathway: 2-oxobutanoate from pyruvate
Step 1 of 3: (R)-citramalate synthase (EC 2.3.3.21). Genes: SAMN05444858_106178 (A0A1N6Y7K9)
  pyruvate + acetyl-CoA + H2O = (3R)-citramalate + CoA + H(+) [RHEA:19045]

Sub-pathway: L-isoleucine from 2-oxobutanoate
Step 1 of 4: acetolactate synthase (EC 2.2.1.6). Genes: SAMN05444858_106164 (A0A1N6Y646), SAMN05444858_106165 (A0A1N6Y6H0)
  2 pyruvate + H(+) = (2S)-2-acetolactate + CO2 [RHEA:25249]
Step 2 of 4: ketol-acid reductoisomerase (NADP(+)) (EC 1.1.1.86); ketol-acid reductoisomerase [NAD(P)(+)] (EC 1.1.1.383). Genes: ilvC (SAMN05444858_106166, A0A1N6Y6E7)
  (2R)-2,3-dihydroxy-3-methylbutanoate + NADP(+) = (2S)-2-acetolactate + NADPH + H(+) [RHEA:22068]
  (2R,3R)-2,3-dihydroxy-3-methylpentanoate + NADP(+) = (S)-2-ethyl-2-hydroxy-3-oxobutanoate + NADPH + H(+) [RHEA:13493]
Step 3 of 4: dihydroxy-acid dehydratase (EC 4.2.1.9). Genes: ilvD (SAMN05444858_106162, A0A1N6Y660)
  (2R,3R)-2,3-dihydroxy-3-methylpentanoate = (S)-3-methyl-2-oxopentanoate + H2O [RHEA:27694]
  (2R)-2,3-dihydroxy-3-methylbutanoate = 3-methyl-2-oxobutanoate + H2O [RHEA:24809]
Step 4 of 4: branched-chain-amino-acid transaminase (EC 2.6.1.42). Genes: SAMN05444858_106171 (A0A1N6Y6U5)
  L-valine + 2-oxoglutarate = 3-methyl-2-oxobutanoate + L-glutamate [RHEA:24813]
  L-leucine + 2-oxoglutarate = 4-methyl-2-oxopentanoate + L-glutamate [RHEA:18321]
  L-isoleucine + 2-oxoglutarate = (S)-3-methyl-2-oxopentanoate + L-glutamate [RHEA:24801]
